Organism: Homo sapiens

Components:
- DDX17 (Probable ATP-dependent RNA helicase DDX17, UniProt Q92841)
- TDRD3 (Tudor domain-containing protein 3, UniProt Q9H7E2)

hu.MAP: huMAP3_12318.1
Evidence: machine learning method evidence used in automatic assertion (ECO:0008004)

Complex: Predicted complex DDX17-TDRD3
Complex Portal accession: CPX-22423